EMBL GEMs Pseudomonas guangdongensis CCTCC 2012022: Tyrosine, Tryptophan, and Phenylalanine Metabolism
Organism: Pseudomonas guangdongensis CCTCC 2012022
20 reactions and 24 genes.
The model file names no subsystems; reactions are grouped by the subsystem or pathway that their identifiers have in BiGG, VMH, KEGG or MetaCyc, so a group may be only a fragment of its pathway.

1. 3-deoxy-D-arabino-heptulosonate 7-phosphate synthetase, EC 2.5.1.54
   D-Erythrose 4-phosphate + H2O + Phosphoenolpyruvate → 2-Dehydro-3-deoxy-D-arabino-heptonate 7-phosphate + Phosphate  (cytosol)
   Genes: WP_090215701.1 or WP_090215997.1

2. 3-dehydroquinate synthase, EC 4.2.3.4
   2-Dehydro-3-deoxy-D-arabino-heptonate 7-phosphate → 3-Dehydroquinate + Phosphate  (cytosol)
   Genes: WP_090213454.1

3. 3-dehydroquinate dehydratase, irreversible, EC 4.2.1.10
   3-Dehydroquinate → 3-Dehydroshikimate + H2O  (cytosol)
   Genes: WP_090213189.1

4. Shikimate dehydrogenase, EC 1.1.1.282
   3-Dehydroshikimate + H+ + Nicotinamide adenine dinucleotide phosphate - reduced ⇌ Nicotinamide adenine dinucleotide phosphate + Shikimate  (cytosol)
   Genes: WP_090212765.1

5. Shikimate kinase, EC 2.7.1.71
   ATP + Shikimate → ADP + H+ + Shikimate 5-phosphate  (cytosol)
   Genes: WP_090213453.1

6. 3-phosphoshikimate 1-carboxyvinyltransferase, EC 2.5.1.19
   Phosphoenolpyruvate + Shikimate 5-phosphate ⇌ 5-O-(1-Carboxyvinyl)-3-phosphoshikimate + Phosphate  (cytosol)
   Genes: WP_090213705.1

7. Chorismate synthase, EC 4.2.3.5
   5-O-(1-Carboxyvinyl)-3-phosphoshikimate → Chorismate + Phosphate  (cytosol)
   Genes: WP_090216058.1

8. Anthranilate synthase, EC 4.1.3.27
   Chorismate + L-Glutamine → Anthranilate + L-Glutamate + H+ + Pyruvate  (cytosol)
   Genes: WP_090215862.1 or (WP_090212974.1 and WP_090212976.1)

9. Anthranilate phosphoribosyltransferase, EC 2.4.2.18
   Anthranilate + 5-Phospho-alpha-D-ribose 1-diphosphate → Diphosphate + N-(5-Phospho-D-ribosyl)anthranilate  (cytosol)
   Genes: WP_090212977.1 or WP_090215862.1

10. Phosphoribosylanthranilate isomerase (irreversible), EC 5.3.1.24
   N-(5-Phospho-D-ribosyl)anthranilate → 1-(2-Carboxyphenylamino)-1-deoxy-D-ribulose 5-phosphate  (cytosol)
   Genes: WP_090211403.1

11. Indole-3-glycerol-phosphate synthase, EC 4.1.1.48
   1-(2-Carboxyphenylamino)-1-deoxy-D-ribulose 5-phosphate + H+ → C'-(3-Indolyl)-glycerol 3-phosphate + CO2 + H2O  (cytosol)
   Genes: WP_090212979.1

12. Tryptophan synthase (indoleglycerol phosphate), EC 4.2.1.20
   C'-(3-Indolyl)-glycerol 3-phosphate + L-Serine → Glyceraldehyde 3-phosphate + H2O + L-Tryptophan  (cytosol)
   Genes: WP_090212636.1 and WP_090212638.1

13. Tryptophan synthase (indoleglycerol phosphate), EC 4.2.1.20
   C'-(3-Indolyl)-glycerol 3-phosphate → Glyceraldehyde 3-phosphate + Indole  (cytosol)
   Genes: WP_090212636.1

14. Tryptophan synthase (indole), EC 4.2.1.20
   Indole + L-Serine → H2O + L-Tryptophan  (cytosol)
   Genes: WP_090212638.1 or WP_090213879.1

15. Phenylalanine transaminase, EC 2.6.1.9
   2-Oxoglutarate + L-Phenylalanine ⇌ L-Glutamate + Phenylpyruvate  (cytosol)
   Genes: WP_090211700.1 or WP_090212293.1 or WP_090213548.1 or WP_090213703.1 or WP_090214127.1 or WP_090215025.1

16. Tyrosine transaminase, EC 2.6.1.1, 2.6.1.5, 2.6.1.57
   2-Oxoglutarate + L-Tyrosine ⇌ 3-(4-Hydroxyphenyl)pyruvate + L-Glutamate  (cytosol)
   Genes: WP_090211700.1 or WP_090212293.1 or WP_090213703.1 or WP_090214127.1 or WP_090215025.1

17. Chorismate mutase, EC 5.4.99.5
   Chorismate → Prephenate  (cytosol)
   Genes: WP_090213702.1

18. Prephenate dehydrogenase, EC 1.3.1.12
   Nicotinamide adenine dinucleotide + Prephenate → 3-(4-Hydroxyphenyl)pyruvate + CO2 + Nicotinamide adenine dinucleotide - reduced  (cytosol)
   Genes: WP_090213705.1

19. Prephenate dehydratase, EC 4.2.1.91
   H+ + Prephenate → CO2 + H2O + Phenylpyruvate  (cytosol)
   Genes: WP_090213702.1

20. Indole 3 pyruvate decarboxylase, EC 4.1.1.74
   H+ + Indolepyruvate ⇌ CO2 + Indole 3 acetaldehyde  (cytosol)

Genes: WP_090212977.1, WP_090215862.1, WP_090212974.1, WP_090212976.1, WP_090213702.1, WP_090216058.1, WP_090215701.1, WP_090215997.1, WP_090213454.1, WP_090213189.1, WP_090212979.1, WP_090211700.1, WP_090212293.1, WP_090213548.1, WP_090213703.1, WP_090214127.1, WP_090215025.1, WP_090213705.1, WP_090211403.1, WP_090212765.1, WP_090213453.1, WP_090212636.1, WP_090212638.1, WP_090213879.1